Lipopolysaccharide biosynthesis in Tahibacter aquaticus

Class: Bacterial outer membrane biogenesis. Proteins placed by automatic annotation (unreviewed entries).

Member: 3-deoxy-8-phosphooctulonate synthase (EC 2.5.1.55). Genes: kdsA (DFR29_116124, A0A4R6YPE0)
  D-arabinose 5-phosphate + phosphoenolpyruvate + H2O = 3-deoxy-alpha-D-manno-2-octulosonate-8-phosphate + phosphate [RHEA:14053]
Member: Kdo2-lipid IVA acyltransferase (EC 2.3.1.241). Genes: lpxL (DFR29_11336, A0A4V3DLM3)
  an alpha-Kdo-(2->4)-alpha-Kdo-(2->6)-lipid IVA + a fatty acyl-[ACP] = an alpha-Kdo-(2->4)-alpha-Kdo-(2->6)-(acyl)-lipid IVA + holo-[ACP] [RHEA:69396]
